A KEGG organism pathway
Organism: Picosynechococcus sp. PCC 7002 (Prokaryotes > Bacteria > Cyanobacteriota > Picosynechococcus)
Derived from the reference map by orthology, which does not show that the pathway is active here.

[Reaction sequence 1 (genes listed for only part of it)]
(1) Geranylgeranyl diphosphate => Prephytoene diphosphate. 2 Geranylgeranyl diphosphate <=> Diphosphate + Prephytoene diphosphate (R02065, EC 2.5.1.32). Catalysed by 15-cis-phytoene synthase: crtB (SYNPCC7002_A1936).
(2) Prephytoene diphosphate => 15-cis-Phytoene. Prephytoene diphosphate <=> Diphosphate + 15-cis-Phytoene (R04218, EC 2.5.1.32). Catalysed by 15-cis-phytoene synthase: crtB.
(3) 15-cis-Phytoene => 15,9'-dicis-Phytofluene. 15-cis-Phytoene + Plastoquinone <=> 15,9'-dicis-Phytofluene + Plastoquinol (R09653, EC 1.3.5.5). Catalysed by 15-cis-phytoene desaturase: crtP (SYNPCC7002_A1935).
(4) 15,9'-dicis-Phytofluene => 9,15,9'-tricis-zeta-Carotene. 15,9'-dicis-Phytofluene + Plastoquinone <=> 9,15,9'-tricis-zeta-Carotene + Plastoquinol (R09654, EC 1.3.5.5). Catalysed by 15-cis-phytoene desaturase: crtP.
(5) 9,15,9'-tricis-zeta-Carotene <=> 9,9'-dicis-zeta-Carotene (R09655, EC 5.2.1.12). Catalysed by zeta-carotene isomerase: SYNPCC7002_A1197.
(6) 9,9'-dicis-zeta-Carotene => 7,9,9'-tricis-Neurosporene. 9,9'-dicis-zeta-Carotene + Quinone <=> 7,9,9'-tricis-Neurosporene + Hydroquinone (R09656, EC 1.3.5.6). Catalysed by zeta-carotene desaturase: crtQ (SYNPCC7002_A0529).
(7) 7,9,9'-tricis-Neurosporene => 7,9,7',9'-tetracis-Lycopene. 7,9,9'-tricis-Neurosporene + Quinone <=> 7,9,7',9'-tetracis-Lycopene + Hydroquinone (R09658, EC 1.3.5.6). Catalysed by zeta-carotene desaturase: crtQ.
(8) 7,9,7',9'-tetracis-Lycopene <=> Lycopene (R07512, EC 5.2.1.13). Catalysed by prolycopene isomerase: crtH (SYNPCC7002_A1892).
(9) From the product of step 2: 15-cis-Phytoene => all-trans-Phytofluene. Reaction R09692. No gene is listed for this step.
(10) all-trans-Phytofluene => all-trans-zeta-Carotene. all-trans-Phytofluene + Acceptor <=> all-trans-zeta-Carotene + Reduced acceptor (R04787, EC 1.3.5.5). Catalysed by 15-cis-phytoene desaturase: crtP.
(11) all-trans-zeta-Carotene => all-trans-Neurosporene. all-trans-zeta-Carotene + Reduced acceptor + Oxygen <=> all-trans-Neurosporene + 2 H2O + Acceptor (R04798, EC 1.3.5.6). Catalysed by zeta-carotene desaturase: crtQ.
(12) all-trans-Neurosporene => Lycopene. all-trans-Neurosporene + Reduced acceptor + Oxygen <=> Lycopene + Acceptor + 2 H2O (R04800, EC 1.3.5.6). Catalysed by zeta-carotene desaturase: crtQ.

[Reaction sequence 2]
(1) Lycopene <=> gamma-Carotene (R05341, EC 5.5.1.19). Catalysed by lycopene cyclase CruA: cruA (SYNPCC7002_A2153); lycopene cyclase CruP: cruP (SYNPCC7002_A0043).
(2) gamma-Carotene <=> beta-Carotene (R03824, EC 5.5.1.19). Catalysed by lycopene cyclase CruA: cruA; lycopene cyclase CruP: cruP.
(3) beta-Carotene => beta-Cryptoxanthin. beta-Carotene + 2 Reduced ferredoxin + H+ + Oxygen <=> beta-Cryptoxanthin + 2 Oxidized ferredoxin + H2O (R07558, EC 1.14.13.-). Catalysed by beta-carotene hydroxylase: crtR (SYNPCC7002_A0915).
(4) beta-Cryptoxanthin => Zeaxanthin. beta-Cryptoxanthin + 2 Reduced ferredoxin + H+ + Oxygen <=> Zeaxanthin + 2 Oxidized ferredoxin + H2O (R07559, EC 1.14.13.-). Catalysed by beta-carotene hydroxylase: crtR.

[Further reactions]
beta-Carotene => Echinenone. beta-Carotene + 2 Reduced acceptor + 2 Oxygen <=> Echinenone + 2 Acceptor + 3 H2O (R05345, EC 1.14.99.63). Catalysed by beta-carotene/zeaxanthin 4-ketolase: crtW (SYNPCC7002_A2809).
Echinenone => Canthaxanthin. Echinenone + 2 Reduced acceptor + 2 Oxygen <=> Canthaxanthin + 2 Acceptor + 3 H2O (R07563, EC 1.14.99.63). Catalysed by beta-carotene/zeaxanthin 4-ketolase: crtW.
Prephytoene diphosphate => 15-cis-Phytoene. Prephytoene diphosphate <=> all-trans-Phytoene + Diphosphate (R07270, EC 2.5.1.32). Catalysed by 15-cis-phytoene synthase: crtB.
15-cis-Phytoene => all-trans-Phytofluene. all-trans-Phytoene + Acceptor <=> all-trans-Phytofluene + Reduced acceptor (R04786, EC 1.3.5.5). Catalysed by 15-cis-phytoene desaturase: crtP.
gamma-Carotene => Chlorobactene. gamma-Carotene + 2 Acceptor <=> Chlorobactene + 2 Reduced acceptor (R07541, EC 1.3.99.39). Catalysed by carotenoid phi-ring synthase / carotenoid chi-ring synthase: crtU (SYNPCC7002_A1248).
(2'S)-Deoxymyxol 2'-alpha-L-fucoside <=> (3R,2'S)-Myxol 2'-alpha-L-fucoside (R07556, EC 1.14.13.-). Catalysed by beta-carotene hydroxylase: crtR.
(3R,2'S)-Myxol 2'-alpha-L-fucoside => (3S,2'S)-4-Ketomyxol 2'-alpha-L-fucoside. (3R,2'S)-Myxol 2'-alpha-L-fucoside + 2 Reduced acceptor + 2 Oxygen <=> (3S,2'S)-4-Ketomyxol 2'-alpha-L-fucoside + 2 Acceptor + 3 H2O (R07557, EC 1.14.99.64). Catalysed by beta-carotene/zeaxanthin 4-ketolase: crtW.
(2'S)-Deoxymyxol 2'-(2,4-di-O-methyl-alpha-L-fucoside) <=> (3R,2'S)-Myxol 2'-(2,4-di-O-methyl-alpha-L-fucoside) (R07554, EC 1.14.13.-). Catalysed by beta-carotene hydroxylase: crtR.
beta-Carotene => beta-Isorenieratene. beta-Carotene + 2 Acceptor <=> beta-Isorenieratene + 2 Reduced acceptor (R07857, EC 1.3.99.39). Catalysed by carotenoid phi-ring synthase / carotenoid chi-ring synthase: crtU.
beta-Isorenieratene => Isorenieratene. beta-Isorenieratene + 2 Acceptor <=> Isorenieratene + 2 Reduced acceptor (R07858, EC 1.3.99.39). Catalysed by carotenoid phi-ring synthase / carotenoid chi-ring synthase: crtU.
Echinenone => 3'-Hydroxyechinenone. Echinenone + 2 Reduced ferredoxin + H+ + Oxygen <=> 3'-Hydroxyechinenone + 2 Oxidized ferredoxin + H2O (R07561, EC 1.14.13.-). Catalysed by beta-carotene hydroxylase: crtR.
3'-Hydroxyechinenone => Phoenicoxanthin. 3'-Hydroxyechinenone + 2 Reduced acceptor + 2 Oxygen <=> Phoenicoxanthin + 2 Acceptor + 3 H2O (R07566, EC 1.14.99.64). Catalysed by beta-carotene/zeaxanthin 4-ketolase: crtW.
Adonixanthin => Astaxanthin. Adonixanthin + 2 Reduced acceptor + 2 Oxygen <=> Astaxanthin + 2 Acceptor + 3 H2O (R07573, EC 1.14.99.64). Catalysed by beta-carotene/zeaxanthin 4-ketolase: crtW.
3-Hydroxyechinenone => Phoenicoxanthin. 3-Hydroxyechinenone + 2 Reduced acceptor + 2 Oxygen <=> Phoenicoxanthin + 2 Acceptor + 3 H2O (R07567, EC 1.14.99.63). Catalysed by beta-carotene/zeaxanthin 4-ketolase: crtW.
Zeaxanthin => Adonixanthin. Zeaxanthin + 2 Reduced acceptor + 2 Oxygen <=> Adonixanthin + 2 Acceptor + 3 H2O (R07571, EC 1.14.99.64). Catalysed by beta-carotene/zeaxanthin 4-ketolase: crtW.
beta-Cryptoxanthin => 3'-Hydroxyechinenone. beta-Cryptoxanthin + 2 Reduced acceptor + 2 Oxygen <=> 3'-Hydroxyechinenone + 2 Acceptor + 3 H2O (R07564, EC 1.14.99.63). Catalysed by beta-carotene/zeaxanthin 4-ketolase: crtW.
beta-Cryptoxanthin => 3-Hydroxyechinenone. beta-Cryptoxanthin + 2 Reduced acceptor + 2 Oxygen <=> 3-Hydroxyechinenone + 2 Acceptor + 3 H2O (R07565, EC 1.14.99.64). Catalysed by beta-carotene/zeaxanthin 4-ketolase: crtW.

[Compounds on the reference map, across all species]
Geranylgeranyl diphosphate; trans,trans-Farnesyl diphosphate; beta-Carotene; Prephytoene diphosphate; Presqualene diphosphate; all-trans-Phytoene; all-trans-Phytofluene; 15-cis-Phytoene; all-trans-zeta-Carotene; all-trans-Neurosporene; Lycopene; alpha-Carotene; beta-Zeacarotene; gamma-Carotene; Abscisate; Zeaxanthin; Antheraxanthin; Astaxanthin; Canthaxanthin; Capsanthin; Capsorubin; delta-Carotene; Zeinoxanthin; beta-Cryptoxanthin; Echinenone; Lutein; Neoxanthin; Neurosporaxanthin; Torulene; Violaxanthin; Strigol; Phaseic acid; 9'-cis-Neoxanthin; 9-cis-Violaxanthin; Xanthoxin; Xanthoxic acid; Abscisic aldehyde; Abscisic alcohol; 8'-Hydroxyabscisate; 9,9'-dicis-zeta-Carotene; 7,9,7',9'-tetracis-Lycopene; 1'-Hydroxy-gamma-carotene; 1'-Hydroxytorulene; 1'-Hydroxy-gamma-carotene glucoside; 1'-Hydroxy-gamma-carotene glucoside ester; 3,4-Dehydrolycopene; 3,4-Dehydrorhodopin; Anhydrorhodovibrin; Rhodovibrin; Hydroxyspirilloxanthin; Spirilloxanthin; 2-Ketospirilloxanthin; 2,2'-Diketospirilloxanthin; 3,4-Dihydroanhydrorhodovibrin; 3',4'-Dihydrorhodovibrin; 3,4,3',4'-Tetrahydrospirilloxanthin; Chloroxanthin; 3,4-Dihydrospheroidene; Demethylspheroidene; Spheroidene; Hydroxyspheroidene; Spheroidenone; Hydroxyspheroidenone; Chlorobactene; Hydroxychlorobactene; Hydroxychlorobactene glucoside; Hydroxychlorobactene glucoside ester; (2'S)-Deoxymyxol 2'-(2,4-di-O-methyl-alpha-L-fucoside); (3R,2'S)-Myxol 2'-(2,4-di-O-methyl-alpha-L-fucoside); (2'S)-Deoxymyxol 2'-alpha-L-fucoside; (3R,2'S)-Myxol 2'-alpha-L-fucoside; (3S,2'S)-4-Ketomyxol 2'-alpha-L-fucoside; Isorenieratene; 3'-Hydroxyechinenone; 3-Hydroxyechinenone; Phoenicoxanthin; Adonixanthin; Zeaxanthin diglucoside; Abscisic acid glucose ester; Dihydrophaseic acid; alpha-Cryptoxanthin; Thermocryptoxanthin; Thermozeaxanthin; Thermobiszeaxanthin; 4,4'-Diapophytoene; 4,4'-Diaponeurosporene; 4,4'-Diaponeurosporenic acid; Glucosyl-4,4'-diaponeurosporenoate; Staphyloxanthin; Rhodopinal; Rhodopinal glucoside; (2S,2'S)-Oscillol; (2S,2'S)-Oscillol 2,2'-di(alpha-L-fucoside); epsilon-Carotene; R.g.-Keto I; R.g.-Keto III; Thiothece-474; Okenone; Caloxanthin; Nostoxanthin; 7,8-Dihydro-beta-carotene; beta-Isorenieratene; Astaxanthin diester; Strigolactone ABC-rings; 5-Deoxystrigol; 7,9,9'-tricis-Neurosporene; 9,15,9'-tricis-zeta-Carotene; 15,9'-dicis-Phytofluene; 1-Hydroxy-1,2-dihydrolycopene; 4,4'-Diapolycopene; 4,4'-Diapolycopenedial; 4'-Apo-beta,psi-caroten-4'-al; 9-cis-beta-Carotene; 9-cis-10'-Apo-beta-carotenal; Carlactone; 4,4'-Diapolycopene-4,4'-dioate; Dihydroisopentenyldehydrorhodopin; Isopentenyldehydrorhodopin; Dihydrobisanhydrobacterioruberin; 1'-Hydroxy-1',2'-dihydro-beta,psi-caroten-4'-one; Bisanhydrobacterioruberin; Monoanhydrobacterioruberin; Bacterioruberin

This pathway is Carotenoid biosynthesis - Picosynechococcus sp. PCC 7002.
KEGG pathway syp00906
Class: Metabolism > Metabolism of terpenoids and polyketides

[Modules complete in this genome]
Lycopene biosynthesis, geranylgeranyl-PP => lycopene (M00097)
Zeaxanthin biosynthesis, lycopene => beta-carotene => zeaxanthin (M01045)

[Related pathways]
Terpenoid backbone biosynthesis
